Organism: Natrinema halophilum. Proteins placed by automatic annotation (unreviewed entries).

Sub-pathway: L-ornithine and urea from L-arginine
Step 1 of 1: arginase (EC 3.5.3.1). Genes: rocF (HYG82_03700, A0A7D5GQT8)
  L-arginine + H2O = urea + L-ornithine [RHEA:20569]

Pathway: urea cycle (nitrogen metabolism) in Natrinema halophilum.
